RNA processing > organelle machinery > RNA modification > C-to-U RNA editing > RNA editing factor (OZ)
Digitaria exilis, MapMan bin assignment (PLAZA 5.0)

Identifier: 16.11.3.3.3
Parent bin: RNA processing > organelle machinery > RNA modification > C-to-U RNA editing

Genes assigned to this bin (4):
Dexi2A01G0010300, Dexi5A01G0030510, Dexi5B01G0030820, Dexi9B01G0016650
